MapMan bin: Photosynthesis > calvin cycle > ribulose-1,5-bisphosphat carboxylase/oxygenase (RuBisCo) activity > RuBisCo regulation
Species: Solanum lycopersicum
Database: MapMan bin assignment (MapMan store resource 539)
Identifier: 1.2.1.3
Parent bin: Photosynthesis > calvin cycle > ribulose-1,5-bisphosphat carboxylase/oxygenase (RuBisCo) activity
Child terms with annotated genes: Photosynthesis > calvin cycle > ribulose-1,5-bisphosphat carboxylase/oxygenase (RuBisCo) activity > RuBisCo regulation > lysine N-methyltransferase (RbcMT) (3); Photosynthesis > calvin cycle > ribulose-1,5-bisphosphat carboxylase/oxygenase (RuBisCo) activity > RuBisCo regulation > ATP-dependent activase (RCA) (2); Photosynthesis > calvin cycle > ribulose-1,5-bisphosphat carboxylase/oxygenase (RuBisCo) activity > RuBisCo regulation > xylulose-1,5-bisphosphate phosphatase (CbbY) (1); Photosynthesis > calvin cycle > ribulose-1,5-bisphosphat carboxylase/oxygenase (RuBisCo) activity > RuBisCo regulation > carboxy-D-arabinitol-1-phosphatase (CA1PP) (1); Photosynthesis > calvin cycle > ribulose-1,5-bisphosphat carboxylase/oxygenase (RuBisCo) activity > RuBisCo regulation > rbcL-mRNA stability factor (MRL1) (1)

Photosynthesis > calvin cycle > ribulose-1,5-bisphosphat carboxylase/oxygenase (RuBisCo) activity > RuBisCo regulation > lysine N-methyltransferase (RbcMT) (3):
LOC101264031 LOC101259632 Solyc05g013150

Photosynthesis > calvin cycle > ribulose-1,5-bisphosphat carboxylase/oxygenase (RuBisCo) activity > RuBisCo regulation > ATP-dependent activase (RCA) (2):
- LOC101249777 (ribulose bisphosphate carboxylase/oxygenase activase, chloroplastic)
- LOC101250725 (ribulose bisphosphate carboxylase/oxygenase activase 1, chloroplastic)

Photosynthesis > calvin cycle > ribulose-1,5-bisphosphat carboxylase/oxygenase (RuBisCo) activity > RuBisCo regulation > xylulose-1,5-bisphosphate phosphatase (CbbY) (1):
LOC101257160

Photosynthesis > calvin cycle > ribulose-1,5-bisphosphat carboxylase/oxygenase (RuBisCo) activity > RuBisCo regulation > carboxy-D-arabinitol-1-phosphatase (CA1PP) (1):
- LOC101247926 (probable 2-carboxy-D-arabinitol-1-phosphatase)

Photosynthesis > calvin cycle > ribulose-1,5-bisphosphat carboxylase/oxygenase (RuBisCo) activity > RuBisCo regulation > rbcL-mRNA stability factor (MRL1) (1):
Solyc01g111020
